Cobalamine/B12 biosynthesis in Olivibacter SDN3

Genome GCF_014334135.1 (Bacteroidota); 3 of 24 orthologous groups present.

- CysG, Uroporphyrinogen-III C-methyltransferase (COG0007; EC 2.1.1.107): H8S90_RS02595 (WP_187342886.1, 266 aa), H8S90_RS16980 (WP_187339047.1, 262 aa), H8S90_RS23745 (WP_187340257.1, 269 aa)
  uroporphyrinogen III + 2 S-adenosyl-L-methionine = precorrin-2 + 2 S-adenosyl-L-homocysteine + H(+)
- CobN, Cobalamin biosynthesis protein CobN, Mg-chelatase (COG1429; EC 6.6.1.2): H8S90_RS23455 (WP_187340204.1, 1325 aa)
  hydrogenobyrinate a,c-diamide + Co(2+) + ATP + H2O = cob(II)yrinate a,c diamide + ADP + phosphate + 5 H(+)
- PduO, Cob(II)alamin adenosyltransferase (COG2096; EC 2.5.1.17): H8S90_RS18115 (WP_187339256.1, 183 aa)
  (1) 2 cob(II)alamin + reduced [electron-transfer flavoprotein] + 2 ATP = 2 adenosylcob(III)alamin + 2 triphosphate + oxidized [electron-transfer flavoprotein] + 3 H(+). (2) 2 cob(II)yrinate a,c diamide + reduced [electron-transfer flavoprotein] + 2 ATP = 2 adenosylcob(III)yrinate a,c-diamide + 2 triphosphate + oxidized [electron-transfer flavoprotein] + 3 H(+)
Not found in this genome: CobF (COG2243), CobJ (COG1010), CobM (COG2875), CobK (COG2099), CobL (COG2241), CobL (COG2242), CobH (COG2082), CobB (COG1797), CobT2 (COG4547), BtuR (COG2109), CobQ (COG1492), CbiB (COG1270), CobY (COG2266), CobU (COG2087), CobS (COG0368), CbiK (COG4822), SirB (COG2138), CbiG (COG2073), CbiD (COG1903), CobT (COG2038), CbiZ (COG1865)
